One subsystem of Gut microbiome atlas model msp_0302, a genome-scale metabolic model of unclassified Clostridiales 2 (metagenomic species pangenome msp_0302): 4 reactions.
The model file names no subsystems; reactions are grouped by the subsystem or pathway that their identifiers have in BiGG, VMH, KEGG or MetaCyc, so a group may be only a fragment of its pathway.

- NAD + CoA + Acetaldehyde => NADH + Acetyl-CoA + H+ in the cytosol. acetaldehyde:NAD+ oxidoreductase (CoA-acetylating) (EC 1.2.1.10), no gene assigned.
- 2-Oxoglutarate + L-Phenylalanine <=> L-Glutamate + Phenylpyruvate in the cytosol. L-Phenylalanine:2-oxoglutarate aminotransferase (EC 2.6.1.1, 2.6.1.1, 2.6.1.9, 2.6.1.5, 2.6.1.57, 2.6.1.58, 2.6.1.9), no gene assigned.
- CoA + 3-Oxoadipyl-CoA => Acetyl-CoA + Succinyl-CoA in the cytosol. Succinyl-CoA:acetyl-CoA C-acyltransferase (EC 2.3.1.16, 2.3.1.174), no gene assigned.
- S-Adenosyl-L-methionine + Caffeoyl-CoA => S-Adenosyl-homocysteine + H+ + Feruloyl-CoA in the cytosol. S-Adenosyl-L-methionine:caffeoyl-CoA 3-O-methyltransferase (EC 2.1.1.104), no gene assigned.

Subsystem: Phenylalanine metabolism